Phosphotransferase system (PTS) - Microbacterium sp. No. 7
KEGG pathway mio02060
Organism: Microbacterium sp. No. 7 (Prokaryotes > Bacteria > Actinomycetota > Microbacterium)
Projected from a reference pathway through KEGG orthologs, so not all of it need apply to this organism.
Class: Environmental Information Processing > Membrane transport

## Interactions and regulation (reference wiring, genes placed by orthology)
  Key: -> activation, -| inhibition, => induced expression, =| repressed expression, --- binding, -+- dissociation, ..> indirect effect, -/- lost interaction, ... state change.
  AOA12_05290 [ptsI] -> AOA12_05295 [ptsH]/AOA12_09340 [ptsH] (phosphorylation)
  AOA12_05295 [ptsH]/AOA12_09340 [ptsH] -> AOA12_11710 [nagE]; AOA12_05785 [bglF]/AOA12_17470 [bglF]; AOA12_05275 [celA]; AOA12_05265 [cmtB]/AOA12_05285 [cmtB]/AOA12_05270 [mtlA] (phosphorylation)
  AOA12_11710 [nagE] is linked to N-Acetyl-D-glucosamine 6-phosphate (relation type not given)
  AOA12_05785 [bglF]/AOA12_17470 [bglF] is linked to Arbutin 6-phosphate/Salicin 6-phosphate (relation type not given)
  AOA12_05265 [cmtB]/AOA12_05285 [cmtB]/AOA12_05270 [mtlA] is linked to D-Mannitol 1-phosphate (relation type not given)
  AOA12_05275 [celA] is linked to N,N'-Diacetylchitobiose 6'-phosphate/6-Phospho-beta-D-glucosyl-(1,4)-D-glucose (relation type not given)
  AOA12_05295 [ptsH]/AOA12_09340 [ptsH] -> AOA12_09335 [fruA] (phosphorylation)
  AOA12_09330 [fruK] is linked to beta-D-Fructose 1,6-bisphosphate (relation type not given)
  N-Acetyl-D-glucosamine is linked to AOA12_11710 [nagE] (relation type not given)
  Arbutin/Salicin is linked to AOA12_05785 [bglF]/AOA12_17470 [bglF] (relation type not given)
  Mannitol is linked to AOA12_05265 [cmtB]/AOA12_05285 [cmtB]/AOA12_05270 [mtlA] (relation type not given)
  Cellobiose/Chitobiose is linked to AOA12_05275 [celA] (relation type not given)

## Genes
  AOA12_05290: phosphoenolpyruvate-protein phosphotransferase [K08483; EC 2.7.3.9]
  AOA12_05295: phosphotransferase [K02784]
  AOA12_09340: phosphotransferase [K02784]
  AOA12_11710: PTS sucrose transporter subunit IIBC [K02804; EC 2.7.1.193]
  AOA12_05785: PTS beta-glucoside transporter subunit IIABC [K02757; EC 2.7.1.-]
  AOA12_17470: PTS mannose transporter subunit IIABC [K02757; EC 2.7.1.-]
  AOA12_05265: PTS mannitol transporter subunit IIA [K02798; EC 2.7.1.197]
  AOA12_05285: PTS mannitol transporter subunit IIA [K02798; EC 2.7.1.197]
  AOA12_05270: PTS mannitol transporter subunit IIB [K02800; EC 2.7.1.197]
  AOA12_05275: hypothetical protein [K02760; EC 2.7.1.196, 2.7.1.205]
  AOA12_09335: PTS lactose transporter subunit IIC [K02770; EC 2.7.1.202]
  AOA12_09330: 1-phosphofructokinase [K00882; EC 2.7.1.56]
